D-alanine biosynthesis in Anaerotruncus colihominis

Class: Amino-acid biosynthesis. Proteins placed by automatic annotation (unreviewed entries).

Sub-pathway: D-alanine from L-alanine
Step 1 of 1: alanine racemase (EC 5.1.1.1). Genes: B5F11_10455 (A0A1Y4MYX8), alr (D0435_06360, A0A845QGN6), alr (D0435_08145, A0A845QIA2)
  L-alanine = D-alanine [RHEA:20249]
